# One carbon pool by folate - Leptospira cinconiae
KEGG pathway lcin00670
Organism: Leptospira cinconiae (Prokaryotes > Bacteria > Spirochaetota > Leptospira)
The steps and any description are KEGG's general ones. This genome's genes are matched to them by orthology.
Only part of this genome's gene assignments is listed here.
Class: Metabolism > Metabolism of cofactors and vitamins

## C1-unit interconversion, prokaryotes (module M00140, partly present)
Step 1: Tetrahydrofolate <=> 5,10-Methylenetetrahydrofolate. 5,10-Methylenetetrahydrofolate + Glycine + H2O <=> Tetrahydrofolate + L-Serine (R00945, EC 2.1.2.1). Catalysed by glycine hydroxymethyltransferase: glyA (AB3N61_12345).
Step 2: 5,10-Methylenetetrahydrofolate <=> 5,10-Methenyltetrahydrofolate. 5,10-Methylenetetrahydrofolate + NADP+ <=> 5,10-Methenyltetrahydrofolate + NADPH (R01220, EC 1.5.1.5). Catalysed by methylenetetrahydrofolate dehydrogenase (NADP+) / methenyltetrahydrofolate cyclohydrolase: folD (AB3N61_07510).
Step 3: 5,10-Methenyltetrahydrofolate <=> 10-Formyltetrahydrofolate. 5,10-Methenyltetrahydrofolate + H2O <=> 10-Formyltetrahydrofolate + H+ (R01655, EC 3.5.4.9). Catalysed by methylenetetrahydrofolate dehydrogenase (NADP+) / methenyltetrahydrofolate cyclohydrolase: folD.
Step 4: 10-Formyltetrahydrofolate <=> Tetrahydrofolate. Reaction R00943.

## Methionine degradation (module M00035, partly present)
Step 1: L-Methionine => S-Adenosyl-L-methionine. Orthophosphate + Diphosphate + S-Adenosyl-L-methionine <=> ATP + L-Methionine + H2O (R00177, EC 2.5.1.6). Catalysed by S-adenosylmethionine synthetase: metK (AB3N61_10525).
Step 2: S-Adenosyl-L-methionine => S-Adenosyl-L-homocysteine. Reaction R04858.
Step 3: S-Adenosyl-L-homocysteine => L-Homocysteine. S-Adenosyl-L-homocysteine + H2O <=> Adenosine + L-Homocysteine (R00192, EC 3.13.2.1). Catalysed by adenosylhomocysteinase: ahcY (AB3N61_17475).
Step 4: L-Serine + L-Homocysteine => L-Cystathionine. Reaction R01290.

## Further reactions
* 5-Methyltetrahydrofolate <=> Tetrahydrofolate. 5-Methyltetrahydrofolate + L-Homocysteine <=> Tetrahydrofolate + L-Methionine (R00946, EC 2.1.1.13). Catalysed by 5-methyltetrahydrofolate--homocysteine methyltransferase: metH (AB3N61_17485).
* Tetrahydrofolate <=> 5,10-Methylenetetrahydrofolate. [Protein]-S8-aminomethyldihydrolipoyllysine + Tetrahydrofolate <=> Dihydrolipoylprotein + 5,10-Methylenetetrahydrofolate + Ammonia (R04125, EC 2.1.2.10). Catalysed by glycine cleavage system T protein (aminomethyltransferase): gcvT (AB3N61_01455).
* 5,10-Methylenetetrahydrofolate => 5-Methyltetrahydrofolate. 5-Methyltetrahydrofolate + NAD+ <=> 5,10-Methylenetetrahydrofolate + NADH + H+ (R07168, EC 1.5.1.54). Catalysed by methylenetetrahydrofolate reductase (NADH): metF (AB3N61_17085).
* 5,10-Methenyltetrahydrofolate => Folinic acid. Folinic acid <=> 5,10-Methenyltetrahydrofolate + H2O (R02300, EC 2.1.2.10). Catalysed by glycine cleavage system T protein (aminomethyltransferase): gcvT.
* 5,10-Methenyltetrahydrofolate => Tetrahydrofolate. 5'-Phosphoribosylglycinamide + 5,10-Methenyltetrahydrofolate + H2O <=> 5'-Phosphoribosyl-N-formylglycinamide + Tetrahydrofolate (R04326, EC 2.1.2.2). Catalysed by phosphoribosylglycinamide formyltransferase 1: purN (AB3N61_09530).
* 10-Formyltetrahydrofolate => Tetrahydrofolate. 10-Formyltetrahydrofolate + H2O <=> Formate + Tetrahydrofolate (R00944, EC 3.5.1.10). Catalysed by formyltetrahydrofolate deformylase: purU (AB3N61_10805).
* 10-Formyltetrahydrofolate <=> Tetrahydrofolate. 10-Formyltetrahydrofolate + 5'-Phosphoribosylglycinamide <=> Tetrahydrofolate + 5'-Phosphoribosyl-N-formylglycinamide (R04325, EC 2.1.2.2). Catalysed by phosphoribosylglycinamide formyltransferase 1: purN.
* 10-Formyltetrahydrofolate <=> Tetrahydrofolate. 10-Formyltetrahydrofolate + 1-(5'-Phosphoribosyl)-5-amino-4-imidazolecarboxamide <=> Tetrahydrofolate + 1-(5'-Phosphoribosyl)-5-formamido-4-imidazolecarboxamide (R04560, EC 2.1.2.3). Catalysed by phosphoribosylaminoimidazolecarboxamide formyltransferase / IMP cyclohydrolase: purH (AB3N61_09535).

## Other genes on the map
* gcvP (AB3N61_01445): glycine cleavage system P protein (glycine dehydrogenase) [K00281; EC 1.4.4.2]
* lpdA (AB3N61_06100): dihydrolipoyl dehydrogenase [K00382; EC 1.8.1.4]
* lpdA (AB3N61_12305): dihydrolipoyl dehydrogenase [K00382; EC 1.8.1.4]
* gcvH (AB3N61_01450): glycine cleavage system H protein [K02437]

## Modules complete in this genome
* Glycine cleavage system (M00621)
